Organism: Homo sapiens
Evidence: text mining, prediction, high-throughput screens or automatic expansion of pathway diagrams; not curated as such by hand

Text-mined or predicted regulation:
Transcription factors without a cited paper, each regulates transcription of [this gene product]: BRF2 [ReMap, DoRothEA confidence D]; CEBPA, CTCF, HNF4A, PRDM14 [PAZAR, DoRothEA confidence D]; ESR1 [ENCODE-proximal, PAZAR, DoRothEA confidence D]

Intercellular roles and location: intracellular

Target: ARRDC5
Identifier: A6NEK1
Protein name: Arrestin domain-containing protein 5